Pathway: Carbon fixation in photosynthetic organisms - Jeotgalibaca arthritidis
KEGG pathway jar00710
Organism: Jeotgalibaca arthritidis (Prokaryotes > Bacteria > Bacilli > Jeotgalibaca)
Derived from the reference map by orthology, which does not show that the pathway is active here.
Class: Metabolism > Energy metabolism

Reductive pentose phosphate cycle (Calvin cycle) (module M00165, partly present):
Step 1: CO2 + D-Ribulose 1,5-bisphosphate => 3-Phospho-D-glycerate. Reaction R00024. No gene is listed for this step.
Step 2: 3-Phospho-D-glycerate => 3-Phospho-D-glyceroyl phosphate. ATP + 3-Phospho-D-glycerate <=> ADP + 3-Phospho-D-glyceroyl phosphate (R01512, EC 2.7.2.3). Catalysed by phosphoglycerate kinase: G7057_00430.
Step 3: 3-Phospho-D-glyceroyl phosphate => D-Glyceraldehyde 3-phosphate. D-Glyceraldehyde 3-phosphate + Orthophosphate + NAD+ <=> 3-Phospho-D-glyceroyl phosphate + NADH + H+ (R01061, EC 1.2.1.12). Catalysed by glyceraldehyde 3-phosphate dehydrogenase (phosphorylating): gap (G7057_00435).
Step 4: D-Glyceraldehyde 3-phosphate <=> Glycerone phosphate (R01015, EC 5.3.1.1). Catalysed by triosephosphate isomerase (TIM): G7057_00425.
Step 5: D-Glyceraldehyde 3-phosphate + Glycerone phosphate => D-Fructose 1,6-bisphosphate. Reaction R01068. No gene is listed for this step.
Step 6: D-Fructose 1,6-bisphosphate => D-Fructose 6-phosphate. D-Fructose 1,6-bisphosphate + H2O <=> D-Fructose 6-phosphate + Orthophosphate (R00762, EC 3.1.3.11). Catalysed by fructose-1,6-bisphosphatase III: G7057_00375.
Step 7: D-Fructose 6-phosphate + D-Glyceraldehyde 3-phosphate <=> D-Erythrose 4-phosphate + D-Xylulose 5-phosphate (R01067, EC 2.2.1.1). Catalysed by transketolase: tkt (G7057_06820).
Step 8: D-Erythrose 4-phosphate + Glycerone phosphate => Sedoheptulose 1,7-bisphosphate. Reaction R01829. No gene is listed for this step.
Step 9: From the product of step 7: D-Erythrose 4-phosphate + D-Fructose 6-phosphate => Sedoheptulose 7-phosphate + D-Glyceraldehyde 3-phosphate. Reaction R08575. No gene is listed for this step.
Step 10: From the product of step 8: Sedoheptulose 1,7-bisphosphate => Sedoheptulose 7-phosphate. Reaction R01845. No gene is listed for this step.
Step 11: Sedoheptulose 7-phosphate + D-Glyceraldehyde 3-phosphate <=> D-Ribose 5-phosphate + D-Xylulose 5-phosphate (R01641, EC 2.2.1.1). Catalysed by transketolase: tkt.
Step 12: D-Ribose 5-phosphate <=> D-Ribulose 5-phosphate (R01056, EC 5.3.1.6). Catalysed by ribose 5-phosphate isomerase A: rpiA (G7057_01460).
Step 13: From the product of step 11: D-Xylulose 5-phosphate => D-Ribulose 5-phosphate. D-Ribulose 5-phosphate <=> D-Xylulose 5-phosphate (R01529, EC 5.1.3.1). Catalysed by ribulose-phosphate 3-epimerase: G7057_09905.
Step 14: D-Ribulose 5-phosphate => D-Ribulose 1,5-bisphosphate. Reaction R01523. No gene is listed for this step.
